# Teichoic acid biosynthesis - Deinococcus gobiensis
KEGG pathway dgo00552
Organism: Deinococcus gobiensis (Prokaryotes > Bacteria > Deinococcota > Deinococcus)
Genes are placed on KEGG's reference pathway by orthology. The organism may not use every step.
Class: Metabolism > Glycan biosynthesis and metabolism

Reactions:
- di-trans,poly-cis-Undecaprenyl diphosphate => di-trans,poly-cis-Undecaprenyl phosphate. di-trans,poly-cis-Undecaprenyl diphosphate + H2O <=> di-trans,poly-cis-Undecaprenyl phosphate + Orthophosphate (R05627, EC 3.6.1.27). Catalysed by undecaprenyl-diphosphatase: upk (DGo_CA0978), DGo_PC0199.
- UDP-N-acetyl-D-glucosamine + di-trans,poly-cis-Undecaprenyl phosphate => N-Acetyl-alpha-D-glucosaminyl-diphospho-ditrans,octacis-undecaprenol. UDP-N-acetyl-D-glucosamine + di-trans,poly-cis-Undecaprenyl phosphate <=> N-Acetyl-alpha-D-glucosaminyl-diphospho-ditrans,octacis-undecaprenol + UMP (R12859, EC 2.7.8.33). Catalysed by UDP-GlcNAc:undecaprenyl-phosphate/decaprenyl-phosphate GlcNAc-1-phosphate transferase: DGo_CA1659.
- N-Acetyl-alpha-D-glucosaminyl-diphospho-ditrans,octacis-undecaprenol + UDP-N-acetyl-D-mannosamine => N-Acetyl-beta-D-mannosaminyl-(1->4)-N-acetyl-alpha-D-glucosaminyl-diphospho-ditrans,octacis-undecaprenol. UDP-N-acetyl-D-mannosamine + N-Acetyl-alpha-D-glucosaminyl-diphospho-ditrans,octacis-undecaprenol <=> N-Acetyl-beta-D-mannosaminyl-(1->4)-N-acetyl-alpha-D-glucosaminyl-diphospho-ditrans,octacis-undecaprenol + UDP (R06129, EC 2.4.1.187). Catalysed by N-acetylglucosaminyldiphosphoundecaprenol N-acetyl-beta-D-mannosaminyltransferase: wecG (DGo_CA1420).
- UDP-D-glucose + 1,2-Diacyl-sn-glycerol => beta-Glc-DAG. UDP-D-glucose + 1,2-Diacyl-sn-glycerol <=> UDP + beta-Glc-DAG (R12898, EC 2.4.1.315). Catalysed by processive 1,2-diacylglycerol beta-glucosyltransferase: DGo_CA1474.
- UDP-D-glucose + beta-Glc-DAG => Glc2-DAG. UDP-D-glucose + beta-Glc-DAG <=> UDP + Glc2-DAG (R12899, EC 2.4.1.315). Catalysed by processive 1,2-diacylglycerol beta-glucosyltransferase: DGo_CA1474.
- UDP-D-glucose + 1,2-Diacyl-sn-glycerol => alpha-Glc-DAG. UDP-D-glucose + 1,2-Diacyl-sn-glycerol <=> UDP + alpha-Glc-DAG (R12902, EC 2.4.1.337). Catalysed by 1,2-diacylglycerol 3-alpha-glucosyltransferase: DGo_CA2214, DGo_CA2495.

Other genes on the map:
- DGo_CA1465: Cell envelope-related transcriptional attenuator [K01005; EC 2.7.8.-]
- lytR (DGo_CA2652): Cell envelope-related transcriptional attenuator [K01005; EC 2.7.8.-]
- DGo_CA2748: Transposase, IS4 family protein [K01005; EC 2.7.8.-]
